Pathway: Carotenoid biosynthesis - Gimesia fumaroli
KEGG pathway gfm00906
Organism: Gimesia fumaroli (Prokaryotes > Bacteria > Planctomycetota > Gimesia)
Genes are placed on KEGG's reference pathway by orthology. The organism may not use every step.
Class: Metabolism > Metabolism of terpenoids and polyketides

## Zeaxanthin biosynthesis, lycopene => beta-carotene => zeaxanthin (module M01045, partly present)
1. Lycopene => gamma-Carotene. Reaction R05341. No gene is listed for this step.
2. gamma-Carotene => beta-Carotene. Reaction R03824. No gene is listed for this step.
3. beta-Carotene => beta-Cryptoxanthin. beta-Carotene + 2 Reduced ferredoxin + H+ + Oxygen <=> beta-Cryptoxanthin + 2 Oxidized ferredoxin + H2O (R07558, EC 1.14.13.-). Catalysed by beta-carotene hydroxylase: Enr17x_03480.
4. beta-Cryptoxanthin => Zeaxanthin. beta-Cryptoxanthin + 2 Reduced ferredoxin + H+ + Oxygen <=> Zeaxanthin + 2 Oxidized ferredoxin + H2O (R07559, EC 1.14.13.-). Catalysed by beta-carotene hydroxylase: Enr17x_03480.

## Further reactions
Geranylgeranyl diphosphate => Prephytoene diphosphate. 2 Geranylgeranyl diphosphate <=> Diphosphate + Prephytoene diphosphate (R02065, EC 2.5.1.32). Catalysed by 15-cis-phytoene synthase: crtB_2 (Enr17x_10890).
Prephytoene diphosphate => 15-cis-Phytoene. Prephytoene diphosphate <=> Diphosphate + 15-cis-Phytoene (R04218, EC 2.5.1.32). Catalysed by 15-cis-phytoene synthase: crtB_2.
Prephytoene diphosphate => 15-cis-Phytoene. Prephytoene diphosphate <=> all-trans-Phytoene + Diphosphate (R07270, EC 2.5.1.32). Catalysed by 15-cis-phytoene synthase: crtB_2.
(2'S)-Deoxymyxol 2'-alpha-L-fucoside <=> (3R,2'S)-Myxol 2'-alpha-L-fucoside (R07556, EC 1.14.13.-). Catalysed by beta-carotene hydroxylase: Enr17x_03480.
(2'S)-Deoxymyxol 2'-(2,4-di-O-methyl-alpha-L-fucoside) <=> (3R,2'S)-Myxol 2'-(2,4-di-O-methyl-alpha-L-fucoside) (R07554, EC 1.14.13.-). Catalysed by beta-carotene hydroxylase: Enr17x_03480.
Echinenone => 3'-Hydroxyechinenone. Echinenone + 2 Reduced ferredoxin + H+ + Oxygen <=> 3'-Hydroxyechinenone + 2 Oxidized ferredoxin + H2O (R07561, EC 1.14.13.-). Catalysed by beta-carotene hydroxylase: Enr17x_03480.
